Tetrahydrofolate interconversion in Nocardioides marmorisolisilvae

Class: One-carbon metabolism. Proteins placed by automatic annotation (unreviewed entries).

Member: glycine hydroxymethyltransferase (EC 2.1.2.1). Genes: glyA (EFL95_08900, A0A3N0DU42)
  (6R)-5,10-methylene-5,6,7,8-tetrahydrofolate + glycine + H2O = (6S)-5,6,7,8-tetrahydrofolate + L-serine [RHEA:15481]
Member: methylenetetrahydrofolate reductase (NADH) (EC 1.5.1.54); methylenetetrahydrofolate reductase [NAD(P)H] (EC 1.5.1.20). Genes: metF (EFL95_12360, A0A3N0DWB1)
  (6S)-5-methyl-5,6,7,8-tetrahydrofolate + NAD(+) = (6R)-5,10-methylene-5,6,7,8-tetrahydrofolate + NADH + H(+) [RHEA:19821]
Member: methylenetetrahydrofolate dehydrogenase (NADP(+)) (EC 1.5.1.5); methenyltetrahydrofolate cyclohydrolase (EC 3.5.4.9). Genes: folD (EFL95_05485, A0A3N0DSU6)
  (6R)-5,10-methylene-5,6,7,8-tetrahydrofolate + NADP(+) = (6R)-5,10-methenyltetrahydrofolate + NADPH [RHEA:22812]
  (6R)-5,10-methenyltetrahydrofolate + H2O = (6R)-10-formyltetrahydrofolate + H(+) [RHEA:23700]
Other members. Genes: EFL95_06985 (A0A3N0DT35)
